Protoporphyrin-IX biosynthesis in Streptomyces dangxiongensis

Class: Porphyrin-containing compound metabolism. Proteins placed by automatic annotation (unreviewed entries).

Sub-pathway: 5-aminolevulinate from L-glutamyl-tRNA(Glu)
Step 1 of 2: glutamyl-tRNA reductase (EC 1.2.1.70). Genes: hemA (D9753_15245, A0A3G2JCH9)
  (S)-4-amino-5-oxopentanoate + tRNA(Glu) + NADP(+) = L-glutamyl-tRNA(Glu) + NADPH + H(+) [RHEA:12344]
Step 2 of 2: glutamate-1-semialdehyde 2,1-aminomutase (EC 5.4.3.8). Genes: hemL (D9753_15055, A0A3G2JPM2)
  (S)-4-amino-5-oxopentanoate = 5-aminolevulinate [RHEA:14265]

Sub-pathway: 5-aminolevulinate from glycine
Step 1 of 1: 5-aminolevulinate synthase (EC 2.3.1.37). Genes: hemA (D9753_06665, A0A3G2JAL4)
  succinyl-CoA + glycine + H(+) = 5-aminolevulinate + CO2 + CoA [RHEA:12921]

Sub-pathway: coproporphyrinogen-III from 5-aminolevulinate
Step 1 of 4: porphobilinogen synthase (EC 4.2.1.24). Genes: hemB (D9753_15230, A0A3G2JKG2)
  2 5-aminolevulinate = porphobilinogen + 2 H2O + H(+) [RHEA:24064]
Step 4 of 4: uroporphyrinogen decarboxylase (EC 4.1.1.37). Genes: hemE (D9753_07825, A0A3G2J979)
  uroporphyrinogen III + 4 H(+) = coproporphyrinogen III + 4 CO2 [RHEA:19865]
